A KEGG organism pathway
Organism: Dietzia kunjamensis (Prokaryotes > Bacteria > Actinomycetota > Dietzia)
Derived from the reference map by orthology, which does not show that the pathway is active here.

Reaction sequence 1:
1. Acetyl-[acyl-carrier protein] + Malonyl-[acyl-carrier protein] => Acetoacetyl-[acp]. Acetyl-[acyl-carrier protein] + Malonyl-[acyl-carrier protein] <=> Acetoacetyl-[acp] + CO2 + Acyl-carrier protein (R04355, EC 2.3.1.-). Catalysed by fatty acid synthase, bacteria type: NHB83_04930.
2. Acetoacetyl-[acp] <=> (3R)-3-Hydroxybutanoyl-[acyl-carrier protein]. (3R)-3-Hydroxybutanoyl-[acyl-carrier protein] + NADP+ <=> Acetoacetyl-[acp] + NADPH + H+ (R04533, EC 1.1.1.100, 2.3.1.-). Catalysed by 3-oxoacyl-[acyl-carrier protein] reductase: fabG (NHB83_09940), NHB83_12705, NHB83_14745, NHB83_16745, NHB83_16815, NHB83_18820; fatty acid synthase, bacteria type: NHB83_04930.
3. (3R)-3-Hydroxybutanoyl-[acyl-carrier protein] <=> But-2-enoyl-[acyl-carrier protein]. (3R)-3-Hydroxybutanoyl-[acyl-carrier protein] <=> But-2-enoyl-[acyl-carrier protein] + H2O (R04428, EC 2.3.1.-). Catalysed by fatty acid synthase, bacteria type: NHB83_04930.
4. But-2-enoyl-[acyl-carrier protein] <=> Butyryl-[acp]. Butyryl-[acp] + NAD+ <=> But-2-enoyl-[acyl-carrier protein] + NADH + H+ (R04429, EC 2.3.1.-). Catalysed by fatty acid synthase, bacteria type: NHB83_04930.
5. Butyryl-[acp] + Malonyl-[acyl-carrier protein] => 3-Oxohexanoyl-[acp]. Butyryl-[acp] + Malonyl-[acyl-carrier protein] <=> 3-Oxohexanoyl-[acp] + CO2 + Acyl-carrier protein (R04952, EC 2.3.1.-). Catalysed by fatty acid synthase, bacteria type: NHB83_04930.
6. 3-Oxohexanoyl-[acp] <=> (3R)-3-Hydroxyhexanoyl-[acyl-carrier protein]. (3R)-3-Hydroxyhexanoyl-[acyl-carrier protein] + NADP+ <=> 3-Oxohexanoyl-[acp] + NADPH + H+ (R04953, EC 1.1.1.100, 2.3.1.-). Catalysed by 3-oxoacyl-[acyl-carrier protein] reductase: fabG, NHB83_12705, NHB83_14745, NHB83_16745, NHB83_16815, NHB83_18820; fatty acid synthase, bacteria type: NHB83_04930.
7. (3R)-3-Hydroxyhexanoyl-[acyl-carrier protein] <=> trans-Hex-2-enoyl-[acp]. (3R)-3-Hydroxyhexanoyl-[acyl-carrier protein] <=> trans-Hex-2-enoyl-[acp] + H2O (R04954, EC 2.3.1.-). Catalysed by fatty acid synthase, bacteria type: NHB83_04930.
8. trans-Hex-2-enoyl-[acp] <=> Hexanoyl-[acp]. Hexanoyl-[acp] + NAD+ <=> trans-Hex-2-enoyl-[acp] + NADH + H+ (R04955, EC 2.3.1.-). Catalysed by fatty acid synthase, bacteria type: NHB83_04930.
9. Hexanoyl-[acp] + Malonyl-[acyl-carrier protein] => 3-Oxooctanoyl-[acp]. Hexanoyl-[acp] + Malonyl-[acyl-carrier protein] <=> 3-Oxooctanoyl-[acp] + CO2 + Acyl-carrier protein (R04957, EC 2.3.1.-). Catalysed by fatty acid synthase, bacteria type: NHB83_04930.
10. 3-Oxooctanoyl-[acp] <=> (3R)-3-Hydroxyoctanoyl-[acyl-carrier protein]. (3R)-3-Hydroxyoctanoyl-[acyl-carrier protein] + NADP+ <=> 3-Oxooctanoyl-[acp] + NADPH + H+ (R04536, EC 1.1.1.100, 2.3.1.-). Catalysed by 3-oxoacyl-[acyl-carrier protein] reductase: fabG, NHB83_12705, NHB83_14745, NHB83_16745, NHB83_16815, NHB83_18820; fatty acid synthase, bacteria type: NHB83_04930.
11. (3R)-3-Hydroxyoctanoyl-[acyl-carrier protein] <=> trans-Oct-2-enoyl-[acp]. (3R)-3-Hydroxyoctanoyl-[acyl-carrier protein] <=> trans-Oct-2-enoyl-[acp] + H2O (R04537, EC 2.3.1.-). Catalysed by fatty acid synthase, bacteria type: NHB83_04930.
12. trans-Oct-2-enoyl-[acp] <=> Octanoyl-[acp]. Octanoyl-[acp] + NAD+ <=> trans-Oct-2-enoyl-[acp] + NADH + H+ (R04958, EC 2.3.1.-). Catalysed by fatty acid synthase, bacteria type: NHB83_04930.
13. Octanoyl-[acp] + Malonyl-[acyl-carrier protein] => 3-Oxodecanoyl-[acp]. Octanoyl-[acp] + Malonyl-[acyl-carrier protein] <=> 3-Oxodecanoyl-[acp] + CO2 + Acyl-carrier protein (R04960, EC 2.3.1.-). Catalysed by fatty acid synthase, bacteria type: NHB83_04930.
14. 3-Oxodecanoyl-[acp] <=> (3R)-3-Hydroxydecanoyl-[acyl-carrier protein]. (3R)-3-Hydroxydecanoyl-[acyl-carrier protein] + NADP+ <=> 3-Oxodecanoyl-[acp] + NADPH (R04534, EC 1.1.1.100, 2.3.1.-). Catalysed by 3-oxoacyl-[acyl-carrier protein] reductase: fabG, NHB83_12705, NHB83_14745, NHB83_16745, NHB83_16815, NHB83_18820; fatty acid synthase, bacteria type: NHB83_04930.
15. (3R)-3-Hydroxydecanoyl-[acyl-carrier protein] <=> trans-Dec-2-enoyl-[acp]. (3R)-3-Hydroxydecanoyl-[acyl-carrier protein] <=> trans-Dec-2-enoyl-[acp] + H2O (R04535, EC 2.3.1.-). Catalysed by fatty acid synthase, bacteria type: NHB83_04930.
16. trans-Dec-2-enoyl-[acp] <=> Decanoyl-[acp]. Decanoyl-[acp] + NAD+ <=> trans-Dec-2-enoyl-[acp] + NADH + H+ (R04961, EC 2.3.1.-). Catalysed by fatty acid synthase, bacteria type: NHB83_04930.
17. Decanoyl-[acp] + Malonyl-[acyl-carrier protein] => 3-Oxododecanoyl-[acp]. Decanoyl-[acp] + Malonyl-[acyl-carrier protein] <=> 3-Oxododecanoyl-[acp] + CO2 + Acyl-carrier protein (R04963, EC 2.3.1.-). Catalysed by fatty acid synthase, bacteria type: NHB83_04930.
18. 3-Oxododecanoyl-[acp] <=> (3R)-3-Hydroxydodecanoyl-[acyl-carrier protein]. (3R)-3-Hydroxydodecanoyl-[acyl-carrier protein] + NADP+ <=> 3-Oxododecanoyl-[acp] + NADPH + H+ (R04964, EC 1.1.1.100, 2.3.1.-). Catalysed by 3-oxoacyl-[acyl-carrier protein] reductase: fabG, NHB83_12705, NHB83_14745, NHB83_16745, NHB83_16815, NHB83_18820; fatty acid synthase, bacteria type: NHB83_04930.
19. (3R)-3-Hydroxydodecanoyl-[acyl-carrier protein] <=> trans-Dodec-2-enoyl-[acp]. (3R)-3-Hydroxydodecanoyl-[acyl-carrier protein] <=> trans-Dodec-2-enoyl-[acp] + H2O (R04965, EC 2.3.1.-). Catalysed by fatty acid synthase, bacteria type: NHB83_04930.
20. trans-Dodec-2-enoyl-[acp] <=> Dodecanoyl-[acyl-carrier protein]. Dodecanoyl-[acyl-carrier protein] + NAD+ <=> trans-Dodec-2-enoyl-[acp] + NADH + H+ (R04724, EC 2.3.1.-). Catalysed by fatty acid synthase, bacteria type: NHB83_04930.
21. Dodecanoyl-[acyl-carrier protein] + Malonyl-[acyl-carrier protein] => 3-Oxotetradecanoyl-[acp]. Dodecanoyl-[acyl-carrier protein] + Malonyl-[acyl-carrier protein] <=> 3-Oxotetradecanoyl-[acp] + CO2 + Acyl-carrier protein (R04726, EC 2.3.1.-). Catalysed by fatty acid synthase, bacteria type: NHB83_04930.
22. 3-Oxotetradecanoyl-[acp] <=> (3R)-3-Hydroxytetradecanoyl-[acyl-carrier protein]. (3R)-3-Hydroxytetradecanoyl-[acyl-carrier protein] + NADP+ <=> 3-Oxotetradecanoyl-[acp] + NADPH + H+ (R04566, EC 1.1.1.100, 2.3.1.-). Catalysed by 3-oxoacyl-[acyl-carrier protein] reductase: fabG, NHB83_12705, NHB83_14745, NHB83_16745, NHB83_16815, NHB83_18820; fatty acid synthase, bacteria type: NHB83_04930.
23. (3R)-3-Hydroxytetradecanoyl-[acyl-carrier protein] <=> trans-Tetradec-2-enoyl-[acp]. (3R)-3-Hydroxytetradecanoyl-[acyl-carrier protein] <=> trans-Tetradec-2-enoyl-[acp] + H2O (R04568, EC 2.3.1.-). Catalysed by fatty acid synthase, bacteria type: NHB83_04930.
24. trans-Tetradec-2-enoyl-[acp] <=> Tetradecanoyl-[acp]. Tetradecanoyl-[acp] + NAD+ <=> trans-Tetradec-2-enoyl-[acp] + NADH + H+ (R04966, EC 2.3.1.-). Catalysed by fatty acid synthase, bacteria type: NHB83_04930.
25. Tetradecanoyl-[acp] + Malonyl-[acyl-carrier protein] => 3-Oxohexadecanoyl-[acp]. Tetradecanoyl-[acp] + Malonyl-[acyl-carrier protein] <=> 3-Oxohexadecanoyl-[acp] + CO2 + Acyl-carrier protein (R04968, EC 2.3.1.-). Catalysed by fatty acid synthase, bacteria type: NHB83_04930.
26. 3-Oxohexadecanoyl-[acp] <=> (3R)-3-Hydroxypalmitoyl-[acyl-carrier protein]. (3R)-3-Hydroxypalmitoyl-[acyl-carrier protein] + NADP+ <=> 3-Oxohexadecanoyl-[acp] + NADPH + H+ (R04543, EC 1.1.1.100, 2.3.1.-). Catalysed by 3-oxoacyl-[acyl-carrier protein] reductase: fabG, NHB83_12705, NHB83_14745, NHB83_16745, NHB83_16815, NHB83_18820; fatty acid synthase, bacteria type: NHB83_04930.
27. (3R)-3-Hydroxypalmitoyl-[acyl-carrier protein] <=> trans-Hexadec-2-enoyl-[acp]. (3R)-3-Hydroxypalmitoyl-[acyl-carrier protein] <=> trans-Hexadec-2-enoyl-[acp] + H2O (R04544, EC 2.3.1.-). Catalysed by fatty acid synthase, bacteria type: NHB83_04930.
28. trans-Hexadec-2-enoyl-[acp] <=> Hexadecanoyl-[acp]. Hexadecanoyl-[acp] + NAD+ <=> trans-Hexadec-2-enoyl-[acp] + NADH + H+ (R04969, EC 2.3.1.-). Catalysed by fatty acid synthase, bacteria type: NHB83_04930.

Reaction sequence 2:
1. Acetyl-CoA <=> Malonyl-CoA. ATP + Acetyl-CoA + HCO3- <=> ADP + Orthophosphate + Malonyl-CoA (R00742, EC 6.4.1.2). Catalysed by acetyl-CoA carboxylase biotin carboxyl carrier protein: NHB83_04500; acetyl-CoA/propionyl-CoA/long-chain acyl-CoA carboxylase, biotin carboxylase, biotin carboxyl carrier protein: NHB83_04295; acetyl-CoA/propionyl-CoA carboxylase carboxyl transferase subunit: NHB83_05785.
2. Malonyl-CoA => Malonyl-[acyl-carrier protein]. Malonyl-CoA + Acyl-carrier protein <=> CoA + Malonyl-[acyl-carrier protein] (R01626, EC 2.3.1.39, 2.3.1.-). Catalysed by [acyl-carrier-protein] S-malonyltransferase: NHB83_05795; fatty acid synthase, bacteria type: NHB83_04930.
3. From the substrate of step 1: Acetyl-CoA => Acetyl-[acyl-carrier protein]. Acetyl-CoA + Acyl-carrier protein <=> CoA + Acetyl-[acyl-carrier protein] (R01624, EC 2.3.1.-). Catalysed by fatty acid synthase, bacteria type: NHB83_04930.
4. Acetyl-[acyl-carrier protein] + Malonyl-[acyl-carrier protein] => Acetoacetyl-[acp]. Reaction R04355 (NHB83_04930), as in step 1 of reaction sequence 1.

Further reactions:
Hexadecanoic acid => Palmitoyl-CoA. ATP + Hexadecanoic acid + CoA <=> AMP + Palmitoyl-CoA + Diphosphate (R01280, EC 6.2.1.3). Catalysed by long-chain-fatty-acid---CoA ligase: NHB83_00995, NHB83_01000, NHB83_03185, NHB83_06100, NHB83_09995, NHB83_13900, NHB83_16705, NHB83_16735.
3-Oxoacyl-[acyl-carrier protein] <=> (3R)-3-Hydroxyacyl-[acyl-carrier protein]. (3R)-3-Hydroxyacyl-[acyl-carrier protein] + NADP+ <=> 3-Oxoacyl-[acyl-carrier protein] + NADPH + H+ (R02767, EC 1.1.1.100). Catalysed by 3-oxoacyl-[acyl-carrier protein] reductase: fabG, NHB83_12705, NHB83_14745, NHB83_16745, NHB83_16815, NHB83_18820.
Hexadecanoyl-[acp] + Malonyl-[acyl-carrier protein] => 3-Oxostearoyl-[acp]. Hexadecanoyl-[acp] + Malonyl-[acyl-carrier protein] <=> 3-Oxostearoyl-[acp] + Acyl-carrier protein + CO2 (R07762, EC 2.3.1.-). Catalysed by fatty acid synthase, bacteria type: NHB83_04930.
3-Oxostearoyl-[acp] <=> (3R)-3-Hydroxyoctadecanoyl-[acyl-carrier protein]. 3-Oxostearoyl-[acp] + NADPH + H+ <=> (3R)-3-Hydroxyoctadecanoyl-[acyl-carrier protein] + NADP+ (R07763, EC 1.1.1.100, 2.3.1.-). Catalysed by 3-oxoacyl-[acyl-carrier protein] reductase: fabG, NHB83_12705, NHB83_14745, NHB83_16745, NHB83_16815, NHB83_18820; fatty acid synthase, bacteria type: NHB83_04930.
(3R)-3-Hydroxyoctadecanoyl-[acyl-carrier protein] <=> (2E)-Octadecenoyl-[acp]. (3R)-3-Hydroxyoctadecanoyl-[acyl-carrier protein] <=> (2E)-Octadecenoyl-[acp] + H2O (R07764, EC 2.3.1.-). Catalysed by fatty acid synthase, bacteria type: NHB83_04930.
(2E)-Octadecenoyl-[acp] <=> Octadecanoyl-[acyl-carrier protein]. (2E)-Octadecenoyl-[acp] + NADH + H+ <=> Octadecanoyl-[acyl-carrier protein] + NAD+ (R07765, EC 2.3.1.-). Catalysed by fatty acid synthase, bacteria type: NHB83_04930.
Hexadecanoyl-[acp] => Palmitoyl-CoA. Hexadecanoyl-[acp] + CoA <=> Palmitoyl-CoA + Acyl-carrier protein (R10700, EC 2.3.1.-). Catalysed by fatty acid synthase, bacteria type: NHB83_04930.
Long-chain fatty acid => Long-chain acyl-CoA. ATP + Long-chain fatty acid + CoA <=> AMP + Diphosphate + Long-chain acyl-CoA (R00390, EC 6.2.1.3). Catalysed by long-chain-fatty-acid---CoA ligase: NHB83_00995, NHB83_01000, NHB83_03185, NHB83_06100, NHB83_09995, NHB83_13900, NHB83_16705, NHB83_16735.
Malonyl-CoA + Acetyl-CoA => Long-chain acyl-CoA. Acetyl-CoA + n Malonyl-CoA + n NADPH + n NADH + 2n H+ <=> Long-chain acyl-CoA + n CoA + n CO2 + n NADP+ + n NAD+ + n H2O (R12328, EC 2.3.1.-). Catalysed by fatty acid synthase, bacteria type: NHB83_04930.

Other genes on the map:
acpM (NHB83_05790): meromycolate extension acyl carrier protein AcpM [K02078]
NHB83_03055: SDR family oxidoreductase [K28220; EC 1.1.-.-]

Name of this pathway: Fatty acid biosynthesis - Dietzia kunjamensis
KEGG pathway dkn00061
Class: Metabolism > Lipid metabolism

Modules complete in this genome:
beta-Oxidation, acyl-CoA synthesis (M00086)
Fatty acid biosynthesis, initiation (M00082)
Fatty acid biosynthesis, elongation (M00083)
